MapMan bin: Carbohydrate metabolism > mannose metabolism
Species: Panicum hallii
Database: MapMan bin assignment (PLAZA 5.0)
Identifier: 3.6
Parent bin: Carbohydrate metabolism
Child terms with annotated genes: Carbohydrate metabolism > mannose metabolism > phosphomannose isomerase (PMI) (2); Carbohydrate metabolism > mannose metabolism > phosphomannomutase (2); Carbohydrate metabolism > mannose metabolism > aldose 6-phosphate reductase (2); Carbohydrate metabolism > mannose metabolism > phosphosugar phosphatase (3)

Carbohydrate metabolism > mannose metabolism > phosphomannose isomerase (PMI) (2):
- Pahal.5G458500
- Pahal.8G224200

Carbohydrate metabolism > mannose metabolism > phosphomannomutase (2):
Pahal.2G115800, Pahal.4G191600

Carbohydrate metabolism > mannose metabolism > aldose 6-phosphate reductase (2):
- Pahal.1G018600
- Pahal.1G018700

Carbohydrate metabolism > mannose metabolism > phosphosugar phosphatase (3):
- Pahal.4G354000
- Pahal.4G354100
- Pahal.9G378000
